Organism: Bacteroides caccae CL03T12C61. Proteins placed by automatic annotation (unreviewed entries).

Sub-pathway: L-tryptophan from chorismate
Step 2 of 5: anthranilate phosphoribosyltransferase (EC 2.4.2.18). Genes: trpD (HMPREF1061_02187, I9PV53)
  N-(5-phospho-beta-D-ribosyl)anthranilate + diphosphate = 5-phospho-alpha-D-ribose 1-diphosphate + anthranilate [RHEA:11768]
Step 3 of 5: phosphoribosylanthranilate isomerase (EC 5.3.1.24). Genes: trpF (HMPREF1061_02189, I9PVV0)
  N-(5-phospho-beta-D-ribosyl)anthranilate = 1-(2-carboxyphenylamino)-1-deoxy-D-ribulose 5-phosphate [RHEA:21540]
Step 4 of 5: indole-3-glycerol-phosphate synthase (EC 4.1.1.48). Genes: trpC (HMPREF1061_02188, I8V5N8)
  1-(2-carboxyphenylamino)-1-deoxy-D-ribulose 5-phosphate + H(+) = (1S,2R)-1-C-(indol-3-yl)glycerol 3-phosphate + CO2 + H2O [RHEA:23476]
Step 5 of 5: tryptophan synthase (EC 4.2.1.20). Genes: trpA (HMPREF1061_02190, I9EK90), trpB (HMPREF1061_02184, I9PVU6), HMPREF1061_00892 (I9Q1U1)
  (1S,2R)-1-C-(indol-3-yl)glycerol 3-phosphate + L-serine = D-glyceraldehyde 3-phosphate + L-tryptophan + H2O [RHEA:10532]

Pathway: L-tryptophan biosynthesis (amino-acid biosynthesis) in Bacteroides caccae CL03T12C61.
